(R)-pantothenate biosynthesis in Gimesia panareensis

Class: Cofactor biosynthesis. Proteins placed by automatic annotation (unreviewed entries).

Sub-pathway: (R)-pantoate from 3-methyl-2-oxobutanoate
Step 1 of 2: 3-methyl-2-oxobutanoate hydroxymethyltransferase (EC 2.1.2.11). Genes: panB (Enr10x_24660, A0A517Q697)
  (6R)-5,10-methylene-5,6,7,8-tetrahydrofolate + 3-methyl-2-oxobutanoate + H2O = 2-dehydropantoate + (6S)-5,6,7,8-tetrahydrofolate [RHEA:11824]

Sub-pathway: beta-alanine from L-aspartate
Step 1 of 1: aspartate 1-decarboxylase (EC 4.1.1.11). Genes: panD (Enr10x_27830, A0A517Q776)
  L-aspartate + H(+) = beta-alanine + CO2 [RHEA:19497]

Sub-pathway: (R)-pantothenate from (R)-pantoate and beta-alanine
Step 1 of 1: pantoate--beta-alanine ligase (AMP-forming) (EC 6.3.2.1). Genes: panC (Enr10x_11080, A0A517Q2G3)
  (R)-pantoate + beta-alanine + ATP = (R)-pantothenate + AMP + diphosphate + H(+) [RHEA:10912]
